Organism: Capsicum annuum
Source: MapMan bin assignment (PLAZA 5.0)

Non-photorespiratory (5):
CAN.G216.7, CAN.G790.40, CAN.G126.47, CAN.G890.77, CAN.G394.86

Cysteine (13):
CAN.G626.20, CAN.G490.14, CAN.G328.13, CAN.G378.6, CAN.G337.20, CAN.G1241.17, CAN.G890.75, CAN.G553.20, CAN.G1005.9, CAN.G492.30, CAN.G123.3, CAN.G1055.2, CAN.G469.4

Glycine (2):
CAN.G798.18 CAN.G765.40

MapMan bin: Amino acid metabolism > biosynthesis > serine family
Identifier: 4.1.4
Parent bin: Amino acid metabolism > biosynthesis
Child terms with annotated genes: Amino acid metabolism > biosynthesis > serine family > non-photorespiratory serine (5); Amino acid metabolism > biosynthesis > serine family > cysteine (13); Amino acid metabolism > biosynthesis > serine family > glycine (2)
